Phospholipid biosynthesis in Paraclostridium bifermentans DSM 14991

Genome GCF_019916025.1 (Clostridia); 5 of 8 orthologous groups present.

- PlsC, 1-acyl-sn-glycerol-3-phosphate acyltransferase (COG0204; EC 2.3.1.51): KXZ80_RS07795 (WP_038285210.1, 254 aa), KXZ80_RS07965 (WP_021432949.1, 199 aa)
- CdsA, CDP-diglyceride synthetase (COG0575; EC 2.7.7.41): KXZ80_RS11275 (WP_021429455.1, 258 aa)
- Cls, Phosphatidylserine/phosphatidylglycerophosphate/cardiolipin synthase (COG1502; EC 2.7.8.8): KXZ80_RS01390 (WP_052011389.1, 486 aa), KXZ80_RS14865 (WP_021431603.1, 496 aa)
- PgsA, Phosphatidylglycerophosphate synthase (COG0558; EC 2.7.8.5): KXZ80_RS04425 (WP_021428714.1, 180 aa), KXZ80_RS11345 (WP_021433581.1, 193 aa)
- PgpB, Membrane-associated phospholipid phosphatase (COG0671; EC 3.1.3.27): KXZ80_RS13290 (WP_021433907.1, 281 aa)
Not found in this genome: PlsB (COG2937), Psd (COG0688), PgpA (COG1267)
